Pathway: Methane metabolism - Bartonella schoenbuchensis
KEGG pathway bsch00680
Organism: Bartonella schoenbuchensis (Prokaryotes > Bacteria > Alphaproteobacteria > Bartonella)
Derived from the reference map by orthology, which does not show that the pathway is active here.
Only part of this genome's gene assignments is listed here.
Class: Metabolism > Energy metabolism

Reactions:
  Glycine => L-Serine. 5,10-Methylenetetrahydrofolate + Glycine + H2O <=> Tetrahydrofolate + L-Serine (R00945, EC 2.1.2.1). Catalysed by glycine hydroxymethyltransferase: glyA (AAJP84_02395).
  2-Phospho-D-glycerate <=> Phosphoenolpyruvate. 2-Phospho-D-glycerate <=> Phosphoenolpyruvate + H2O (R00658, EC 4.2.1.11). Catalysed by enolase 1/2/3: eno (AAJP84_02995).
  Oxaloacetate => (S)-Malate. (S)-Malate + NAD+ <=> Oxaloacetate + NADH + H+ (R00342, EC 1.1.1.37). Catalysed by malate dehydrogenase: mdh (AAJP84_05310).
  (2R)-3-Sulfolactate => 3-Sulfopyruvate. (2R)-3-Sulfolactate + NAD+ <=> 3-Sulfopyruvate + NADH + H+ (R07136, EC 1.1.1.37). Catalysed by malate dehydrogenase: mdh.
  Glycerone phosphate <=> D-Fructose 1,6-bisphosphate. D-Fructose 1,6-bisphosphate <=> Glycerone phosphate + D-Glyceraldehyde 3-phosphate (R01068, EC 4.1.2.13). Catalysed by fructose-bisphosphate aldolase, class I: AAJP84_05850.
  D-Fructose 1,6-bisphosphate => D-Fructose 6-phosphate. D-Fructose 1,6-bisphosphate + H2O <=> D-Fructose 6-phosphate + Orthophosphate (R00762, EC 3.1.3.11). Catalysed by fructose-1,6-bisphosphatase II / sedoheptulose-1,7-bisphosphatase: glpX (AAJP84_01150).
  L-Serine => 5,10-Methylenetetrahydromethanopterin. L-Serine + 5,6,7,8-Tetrahydromethanopterin <=> 5,10-Methylenetetrahydromethanopterin + Glycine + H2O (R09099, EC 2.1.2.1). Catalysed by glycine hydroxymethyltransferase: glyA.
